# RNA processing > messenger ribonucleoparticle (mRNP) export > TREX/THO mRNP trafficking complex > mRNA export adaptor activities > UAP56-associated factor (UIEF)

Organism: Fragaria vesca
Source: MapMan bin assignment (PLAZA 5.0)

Genes assigned to this bin (1):
- FvH4_5g04680

Identifier: 16.10.1.2.2
Parent bin: RNA processing > messenger ribonucleoparticle (mRNP) export > TREX/THO mRNP trafficking complex > mRNA export adaptor activities
